Organism: Homo sapiens

Components:
- PFKFB2 (6-phosphofructo-2-kinase/fructose-2,6-bisphosphatase 2, UniProt O60825)
- PFKFB1 (6-phosphofructo-2-kinase/fructose-2,6-bisphosphatase 1, UniProt P16118)
- PFKFB3 (6-phosphofructo-2-kinase/fructose-2,6-bisphosphatase 3, UniProt Q16875)
- PFKFB4 (6-phosphofructo-2-kinase/fructose-2,6-bisphosphatase 4, UniProt Q16877)

hu.MAP: huMAP3_01672.1
Evidence: machine learning method evidence used in automatic assertion (ECO:0008004)

Complex: Predicted complex PFKFB1-PFKFB2-PFKFB3-PFKFB4
Complex Portal accession: CPX-18457